L-methionine biosynthesis via de novo pathway in Nycticryphes semicollaris

Class: Amino-acid biosynthesis. Proteins placed by automatic annotation (unreviewed entries).

Sub-pathway: L-methionine from L-homocysteine (MetH route)
Step 1 of 1: methionine synthase (EC 2.1.1.13). Genes: Mtr_1 (NYCSEM_R02031, A0A7L1HXP0)
  (6S)-5-methyl-5,6,7,8-tetrahydrofolate + L-homocysteine = (6S)-5,6,7,8-tetrahydrofolate + L-methionine [RHEA:11172]

Not placed at a step:
Other members. Genes: Bhmt (NYCSEM_R13296, A0A7L1HA79)
